L-tryptophan biosynthesis in Candidatus Nitrosocosmicus arcticus

Class: Amino-acid biosynthesis. Proteins placed by automatic annotation (unreviewed entries).

Sub-pathway: L-tryptophan from chorismate
Step 1 of 5: anthranilate synthase (EC 4.1.3.27). Genes: trpE (NARC_110098, A0A557STE7)
  chorismate + L-glutamine = anthranilate + pyruvate + L-glutamate + H(+) [RHEA:21732]
Step 2 of 5: anthranilate phosphoribosyltransferase (EC 2.4.2.18). Genes: trpD (NARC_150125, A0A557SSE7)
  N-(5-phospho-beta-D-ribosyl)anthranilate + diphosphate = 5-phospho-alpha-D-ribose 1-diphosphate + anthranilate [RHEA:11768]
Step 4 of 5: indole-3-glycerol-phosphate synthase (EC 4.1.1.48). Genes: trpC (NARC_230008, A0A557SQY9)
  1-(2-carboxyphenylamino)-1-deoxy-D-ribulose 5-phosphate + H(+) = (1S,2R)-1-C-(indol-3-yl)glycerol 3-phosphate + CO2 + H2O [RHEA:23476]
Step 5 of 5: tryptophan synthase (EC 4.2.1.20). Genes: trpA (NARC_230006, A0A557SQY4), trpB (NARC_230007, A0A557SQZ2)
  (1S,2R)-1-C-(indol-3-yl)glycerol 3-phosphate + L-serine = D-glyceraldehyde 3-phosphate + L-tryptophan + H2O [RHEA:10532]
